FAD biosynthesis in Spiroplasma apis B31

Class: Cofactor biosynthesis. Proteins placed by automatic annotation (unreviewed entries).

Sub-pathway: FAD from FMN
Step 1 of 1: FAD synthase (EC 2.7.7.2). Genes: ribC (SAPIS_v1c03990, V5RKA8)
  FMN + ATP + H(+) = FAD + diphosphate [RHEA:17237]
